Organism: Mycolicibacterium aromaticivorans JS19b1 = JCM 16368. Proteins placed by automatic annotation (unreviewed entries).

Sub-pathway: (S)-tetrahydrodipicolinate from L-aspartate
Step 1 of 4: aspartate kinase (EC 2.7.2.4). Genes: Y900_011425 (A0A064CLD3)
  L-aspartate + ATP = 4-phospho-L-aspartate + ADP [RHEA:23776]
Step 2 of 4: aspartate-semialdehyde dehydrogenase (EC 1.2.1.11). Genes: asd (Y900_011420, A0A064CL43)
  L-aspartate 4-semialdehyde + phosphate + NADP(+) = 4-phospho-L-aspartate + NADPH + H(+) [RHEA:24284]
Step 3 of 4: 4-hydroxy-tetrahydrodipicolinate synthase (EC 4.3.3.7). Genes: dapA (Y900_002775, A0A064CBA5)
  L-aspartate 4-semialdehyde + pyruvate = (2S,4S)-4-hydroxy-2,3,4,5-tetrahydrodipicolinate + H2O + H(+) [RHEA:34171]
Step 4 of 4: 4-hydroxy-tetrahydrodipicolinate reductase (EC 1.17.1.8). Genes: dapB (Y900_002840, A0A064CGK7)
  (S)-2,3,4,5-tetrahydrodipicolinate + NAD(+) + H2O = (2S,4S)-4-hydroxy-2,3,4,5-tetrahydrodipicolinate + NADH + H(+) [RHEA:35323]
  (S)-2,3,4,5-tetrahydrodipicolinate + NADP(+) + H2O = (2S,4S)-4-hydroxy-2,3,4,5-tetrahydrodipicolinate + NADPH + H(+) [RHEA:35331]

Sub-pathway: LL-2,6-diaminopimelate from (S)-tetrahydrodipicolinate (succinylase route)
Step 1 of 3: 2,3,4,5-tetrahydropyridine-2,6-dicarboxylate N-succinyltransferase (EC 2.3.1.117). Genes: dapD (Y900_019400, A0A064CQN3)
  (S)-2,3,4,5-tetrahydrodipicolinate + succinyl-CoA + H2O = (S)-2-succinylamino-6-oxoheptanedioate + CoA [RHEA:17325]

Sub-pathway: DL-2,6-diaminopimelate from LL-2,6-diaminopimelate
Step 1 of 1: diaminopimelate epimerase (EC 5.1.1.7). Genes: dapF (Y900_002585, A0A064CGH0)
  (2S,6S)-2,6-diaminopimelate = meso-2,6-diaminopimelate [RHEA:15393]

Sub-pathway: L-lysine from DL-2,6-diaminopimelate
Step 1 of 1: diaminopimelate decarboxylase (EC 4.1.1.20). Genes: Y900_001015 (A0A064CB17), lysA (Y900_020100, A0A064CKP8)
  meso-2,6-diaminopimelate + H(+) = L-lysine + CO2 [RHEA:15101]

Pathway: L-lysine biosynthesis via DAP pathway (amino-acid biosynthesis) in Mycolicibacterium aromaticivorans JS19b1 = JCM 16368.
